Protein pupylation in Pseudonocardia endophytica

Class: Protein modification. Proteins placed by automatic annotation (unreviewed entries).

Other members. Genes: pafA (EV378_0004, A0A4R1HSJ3)
